Protoporphyrin-IX biosynthesis in Nocardioides baekrokdamisoli

Class: Porphyrin-containing compound metabolism. Proteins placed by automatic annotation (unreviewed entries).

Sub-pathway: 5-aminolevulinate from L-glutamyl-tRNA(Glu)
Step 1 of 2: glutamyl-tRNA reductase (EC 1.2.1.70). Genes: hemA (Back2_21160, A0A3G9J480)
  (S)-4-amino-5-oxopentanoate + tRNA(Glu) + NADP(+) = L-glutamyl-tRNA(Glu) + NADPH + H(+) [RHEA:12344]
Step 2 of 2: glutamate-1-semialdehyde 2,1-aminomutase (EC 5.4.3.8). Genes: hemL (Back2_21200, A0A3G9IZK7)
  (S)-4-amino-5-oxopentanoate = 5-aminolevulinate [RHEA:14265]

Sub-pathway: coproporphyrinogen-III from 5-aminolevulinate
Step 1 of 4: porphobilinogen synthase (EC 4.2.1.24). Genes: Back2_21190 (A0A3G9IHZ2)
  2 5-aminolevulinate = porphobilinogen + 2 H2O + H(+) [RHEA:24064]
Step 4 of 4: uroporphyrinogen decarboxylase (EC 4.1.1.37). Genes: hemE (Back2_22280, A0A3G9IW65)
  uroporphyrinogen III + 4 H(+) = coproporphyrinogen III + 4 CO2 [RHEA:19865]
